Pyruvate metabolism - Janibacter zhangyanbonis G349
KEGG pathway jzh00620
Organism: Janibacter zhangyanbonis G349
The steps and any description are KEGG's general ones. This genome's genes are matched to them by orthology.
Only part of this genome's gene assignments is listed here.
Class: Metabolism > Carbohydrate metabolism

## Reactions
Enzyme N6-(dihydrolipoyl)lysine <=> Enzyme N6-(lipoyl)lysine. Enzyme N6-(dihydrolipoyl)lysine + NAD+ <=> Enzyme N6-(lipoyl)lysine + NADH + H+ (R07618, EC 1.8.1.4). Catalysed by dihydrolipoyl dehydrogenase: lpdA (ACQBJO_10910).
Phosphoenolpyruvate => Pyruvate. ATP + Pyruvate <=> ADP + Phosphoenolpyruvate (R00200, EC 2.7.1.40). Catalysed by pyruvate kinase: pyk (ACQBJO_09375).
Acetate <=> Acetyl adenylate. ATP + Acetate <=> Diphosphate + Acetyl adenylate (R00316, EC 6.2.1.1). Catalysed by acetyl-CoA synthetase: acs (ACQBJO_14130).
Acetyl adenylate <=> Acetyl-CoA. Acetyl adenylate + CoA <=> AMP + Acetyl-CoA (R00236, EC 6.2.1.1). Catalysed by acetyl-CoA synthetase: acs.
Phosphoenolpyruvate => Pyruvate. Nucleoside triphosphate + Pyruvate <=> NDP + Phosphoenolpyruvate (R02320, EC 2.7.1.40). Catalysed by pyruvate kinase: pyk.
(S)-Malate <=> Fumarate. (S)-Malate <=> Fumarate + H2O (R01082, EC 4.2.1.2). Catalysed by fumarate hydratase, class II: fumC (ACQBJO_15960).
